Organism: Mus musculus (translated from human by orthology)
Modification: phosphorylation
Evidence: text mining, prediction, high-throughput screens or automatic expansion of pathway diagrams; not curated as such by hand; the effect may be indirect

Proteins and sites reported downstream:
Stat3: Ser727 [REACH; PMID 27840601]

Upstream protein: Hpca
Protein name: Neuron-specific calcium-binding protein hippocalcin